EMBL GEMs Bradyrhizobium erythrophlei GAS401: Alternate Carbon Metabolism
Organism: Bradyrhizobium erythrophlei GAS401
105 reactions and 108 genes.
The model file names no subsystems; reactions are grouped by the subsystem or pathway that their identifiers have in BiGG, VMH, KEGG or MetaCyc, so a group may be only a fragment of its pathway.

1. 2-dehydro-D-gluconate reductase (NADH)
   H+ + NADH + 2-Dehydro-D-gluconate -> D-Gluconate + NAD+  (cytosol)
   Genes: WP_072823571.1

2. 5-dehydro-D-gluconate reductase, EC 1.1.1.69
   5-Dehydro-D-gluconate + H+ + NADPH <-> D-Gluconate + NADP+  (cytosol)
   Genes: WP_072825201.1

3. Gluconokinase, EC 2.7.1.12
   ATP + D-Gluconate -> 6-Phospho-D-gluconate + ADP + H+  (cytosol)
   Genes: WP_072820404.1

4. 2-dehydro-D-gluconate reductase (NADPH), EC 1.1.1.215
   H+ + NADPH + 2-Dehydro-D-gluconate -> D-Gluconate + NADP+  (cytosol)
   Genes: WP_072823571.1

5. 2hh24dd hydratase
   H2O + 2-Hydroxyhepta-2-4-dienedioate -> 2,4-Dihydroxyhept-2-enedioate  (cytosol)
   Genes: WP_072819160.1

6. 2,4-dihydroxyhept-2-ene-1,7-dioic acid aldolase, EC 4.1.2.52
   2,4-Dihydroxyhept-2-enedioate -> Pyruvate + Succinic semialdehyde  (cytosol)
   Genes: WP_072816349.1 or (WP_072816349.1 and WP_083587995.1)

7. Methylisocitrate lyase, EC 4.1.3.30
   Methylisocitrate <-> Pyruvate + Succinate  (cytosol)
   Genes: WP_072821429.1 or WP_072826345.1

8. 3-oxoacid CoA-transferase (Succinyl-CoA: 3-methylbutanoate)
   Succinyl-CoA + 3-Methylbutanoic acid <-> Succinate + Isovaleryl-CoA  (cytosol)
   Genes: WP_072816278.1

9. 4-methyl-2-oxopentaoate dehydrogenase (ferredoxin)
   4-Methyl-2-oxopentanoate + CoA + Ferredoxin (oxidized form 4:2) <-> CO2 + H+ + Isovaleryl-CoA + Ferredoxin (reduced form 4:2)  (cytosol)

10. 3-methyl-2-oxopentanoate dehydrogenase (ferredoxin)
   (S)-3-Methyl-2-oxopentanoate + CoA + Ferredoxin (oxidized form 4:2) <-> CO2 + H+ + 2-Methylbutanoyl-CoA + Ferredoxin (reduced form 4:2)  (cytosol)

11. 3-hydroxycinnamate hydroxylase, EC 1.14.13.127
   3-hydroxycinnamic acid + H+ + NADH + O2 -> 2,3-dihydroxicinnamic acid + H2O + NAD+  (cytosol)
   Genes: WP_072818163.1

12. 2,3-dihydroxycinnamate 1,2-dioxygenase, EC 1.13.11.16
   2,3-dihydroxicinnamic acid + O2 -> H+ + 2-hydroxy-6-ketononatrienedioate  (cytosol)

13. 2-hydroxy-6-ketononotrienedioate hydrolase, EC 3.7.1.14
   H2O + 2-hydroxy-6-ketononatrienedioate -> Fumarate + H+ + 2-Oxopent-4-enoate  (cytosol)
   Genes: WP_072816626.1

14. 2-oxopent-4-enoate hydratase, EC 4.2.1.80
   H2O + 2-Oxopent-4-enoate -> 4-Hydroxy-2-oxopentanoate  (cytosol)
   Genes: WP_072819160.1

15. 3-(3-hydroxy-phenyl)propionate hydroxylase, EC 1.14.13.127
   3-(3-hydroxy-phenyl)propionate + H+ + NADH + O2 -> 3-(2,3-Dihydroxyphenyl)propanoate + H2O + NAD+  (cytosol)
   Genes: WP_072818163.1

16. 2,3-dihydroxypheylpropionate 1,2-dioxygenase, EC 1.13.11.16
   3-(2,3-Dihydroxyphenyl)propanoate + O2 -> H+ + 2-Hydroxy-6-oxonona-2,4-diene-1,9-dioate  (cytosol)

17. 2-hydroxy-6-ketonona-2,4-dienedioic acid hydrolase, EC 3.7.1.14
   H2O + 2-Hydroxy-6-oxonona-2,4-diene-1,9-dioate -> H+ + 2-Oxopent-4-enoate + Succinate  (cytosol)
   Genes: WP_072816626.1

18. Arabinose-5-phosphate isomerase, EC 5.3.1.13
   D-Ribulose 5-phosphate <-> D-Arabinose 5-phosphate  (cytosol)
   Genes: WP_072820004.1

19. N-acetylmuramate 6-phosphate hydrolase, EC 4.2.1.126
   N-acetylmuramate 6-phosphate + H2O -> N-Acetyl-D-glucosamine 6-phosphate + D-Lactate  (cytosol)

20. N-acetylglucosamine-6-phosphate deacetylase, EC 3.5.1.25
   N-Acetyl-D-glucosamine 6-phosphate + H2O -> Acetate + D-Glucosamine 6-phosphate  (cytosol)
   Genes: WP_072817125.1

21. N-Acetylneuraminate lyase, EC 4.1.3.3
   N-Acetylneuraminate -> N-Acetyl-D-mannosamine + Pyruvate  (cytosol)

22. Alcohol dehydrogenase (methanol), EC 1.1.1.244
   Methanol + NAD+ <-> Formaldehyde + H+ + NADH  (cytosol)
   Genes: WP_072817278.1

23. Alcohol dehydrogenase (glycerol), EC 1.1.1.72
   D-Glyceraldehyde + H+ + NADH <-> Glycerol + NAD+  (cytosol)
   Genes: WP_072824644.1

24. Glycerol kinase, EC 2.7.1.30
   ATP + Glycerol -> ADP + Glycerol 3-phosphate + H+  (cytosol)
   Genes: WP_072819390.1

25. Glycerol-3-phosphate dehydrogenase (NADP), EC 1.1.1.94
   Glycerol 3-phosphate + NADP+ <-> Dihydroxyacetone phosphate + H+ + NADPH  (cytosol)
   Genes: WP_072818325.1

26. Aldehyde dehydrogenase (phenylacetaldehyde, NAD), EC 1.2.1.5
   H2O + NAD+ + Phenylacetaldehyde <-> 2 H+ + NADH + Phenylacetic acid  (cytosol)
   Genes: WP_072820933.1

27. Phenylacetate-CoA ligase, EC 6.2.1.30
   ATP + CoA + Phenylacetic acid -> AMP + Phenylacetyl-CoA + Diphosphate  (cytosol)
   Genes: WP_072826050.1

28. Ring 1,2-phenylacetyl-CoA epoxidase (NADPH)
   H+ + NADPH + O2 + Phenylacetyl-CoA -> H2O + NADP+ + Ring 1,2-epoxyphenylacetyl-CoA  (cytosol)
   Genes: WP_072818070.1 and WP_072818071.1 and WP_072818072.1 and WP_072818073.1 and WP_072826052.1

29. Ring 1,2-epoxyphenylacetyl-CoA isomerase (oxepin-CoA forming)
   Ring 1,2-epoxyphenylacetyl-CoA <-> 2-oxepin-2(3H)-ylideneacetyl-CoA  (cytosol)
   Genes: WP_072818067.1

30. Oxepin-CoA hydrolase/ 3-oxo-5,6-dehydrosuberyl-CoA semialdehyde dehydrogenase (NADP+)
   2-oxepin-2(3H)-ylideneacetyl-CoA + 2 H2O + NADP+ -> 3-oxo-5,6-dehydrosuberyl-CoA + 2 H+ + NADPH  (cytosol)
   Genes: WP_072826051.1

31. 3-oxo-5,6-dehydrosuberyl-CoA thiolase, EC 2.3.1.223
   3-oxo-5,6-dehydrosuberyl-CoA + CoA -> 2,3-dehydroadipyl-CoA + Acetyl-CoA  (cytosol)
   Genes: WP_072817047.1 and WP_072818067.1

32. 2,3-dehydroadipyl-CoA hydratase, EC 4.2.1.17
   2,3-dehydroadipyl-CoA + H2O <-> (3S)-3-Hydroxyadipyl-CoA  (cytosol)
   Genes: WP_072817046.1 or WP_072817704.1

33. 3-hydroxyadipyl-CoA dehydrogenase (NAD+), EC 1.1.1.35
   (3S)-3-Hydroxyadipyl-CoA + NAD+ <-> H+ + NADH + 3-Oxoadipyl-CoA  (cytosol)

34. Acetyl-CoA:acetoacetyl-CoA transferase, EC 2.8.3.8
   Acetoacetate + Acetyl-CoA -> Acetoacetyl-CoA + Acetate  (cytosol)
   Genes: WP_072817745.1 and WP_072817746.1

35. Acetyl-CoA:butyrate-CoA transferase, EC 2.8.3.8
   Acetyl-CoA + Butyrate (n-C4:0) -> Acetate + Butanoyl-CoA  (cytosol)
   Genes: WP_072817745.1 and WP_072817746.1

36. Acetyl-CoA:hexanoate-CoA transferase, EC 2.8.3.8
   Acetyl-CoA + Hexanoate (n-C6:0) -> Acetate + Hexanoyl-CoA (n-C6:0CoA)  (cytosol)
   Genes: WP_072817745.1 and WP_072817746.1

37. Aldehyde dehydrogenase (butanal, NAD)
   Butanal + H2O + NAD+ -> Butyrate (n-C4:0) + 2 H+ + NADH  (cytosol)
   Genes: WP_072816677.1

38. Allantoate amidohydrolase, EC 3.5.3.9
   Allantoate + 2 H+ + 2 H2O -> CO2 + 2 Ammonium + (-)-Ureidoglycolate  (cytosol)
   Genes: WP_072816590.1 or WP_072825855.1

39. Altronate hydrolase, EC 4.2.1.7
   D-Altronate -> 2-Dehydro-3-deoxy-D-gluconate + H2O  (cytosol)
   Genes: WP_072823368.1

40. 2-dehydro-3-deoxygluconokinase, EC 2.7.1.45
   2-Dehydro-3-deoxy-D-gluconate + ATP -> 2-Dehydro-3-deoxy-D-gluconate 6-phosphate + ADP + H+  (cytosol)
   Genes: WP_072821373.1

41. L-fucose isomerase, EC 5.3.1.3
   D Arabinose <-> D-Ribulose  (cytosol)
   Genes: WP_072818673.1

42. L-arabinose isomerase, EC 5.3.1.4
   L-Arabinose <-> L-Ribulose  (cytosol)

43. L-ribulokinase (L-ribulose), EC 2.7.1.16
   ATP + L-Ribulose -> ADP + H+ + L-Ribulose 5-phosphate  (cytosol)

44. L-ribulose-phosphate 4-epimerase, EC 5.1.3.4
   L-Ribulose 5-phosphate <-> D-Xylulose 5-phosphate  (cytosol)
   Genes: WP_072816217.1 or WP_072817866.1 or WP_083587838.1

45. 3,5-cyclic-nucleotide phosphodiesterase
   H2O + Cyclic diguanosine monophosphate -> H+ + 5-Phosphoguanylyl(3->5)guanosine  (cytosol)
   Genes: WP_072817308.1 or WP_072818003.1 or WP_072818797.1 or WP_072821832.1 or WP_072824883.1 or WP_072825363.1 or WP_072826599.1 or WP_083587652.1 or WP_083588081.1

46. Deoxyribokinase, EC 2.7.1.15
   ATP + Deoxyribose -> 2-Deoxy-D-ribose 5-phosphate + ADP + H+  (cytosol)
   Genes: WP_072819078.1

47. Deoxyribose-phosphate aldolase, EC 4.1.2.4
   2-Deoxy-D-ribose 5-phosphate -> Acetaldehyde + Glyceraldehyde 3-phosphate  (cytosol)

48. Aldehyde dehydrogenase (acetaldehyde, NAD), EC 1.2.1.5
   Acetaldehyde + H2O + NAD+ -> Acetate + 2 H+ + NADH  (cytosol)
   Genes: WP_072816110.1 or WP_072816677.1 or WP_072817124.1 or WP_072817403.1

49. D(-)-tartrate dehydratase, EC 4.2.1.81
   D-tartrate -> H2O + Oxaloacetate  (cytosol)
   Genes: WP_072822469.1

50. 2-methylcitrate synthase, EC 2.3.3.5
   H2O + Oxaloacetate + Propanoyl-CoA -> 2-Methylcitrate + CoA + H+  (cytosol)

51. 2-methylcitrate dehydratase, EC 4.2.1.79
   2-Methylcitrate -> Cis-2-Methylaconitate + H2O  (cytosol)
   Genes: WP_072821664.1

52. 2-methylisocitrate dehydratase, EC 4.2.1.99
   Cis-2-Methylaconitate + H2O <-> Methylisocitrate  (cytosol)
   Genes: WP_072818239.1

53. Galactarate dehydratase, EC 4.2.1.42
   D-Galactarate -> 5-Dehydro-4-deoxy-D-glucarate + H2O  (cytosol)
   Genes: WP_072825025.1

54. 5-dehydro-4-deoxyglucarate aldolase, EC 4.1.2.20
   5-Dehydro-4-deoxy-D-glucarate -> 2-Hydroxy-3-oxopropanoate + Pyruvate  (cytosol)
   Genes: WP_072816349.1

55. Hydroxypyruvate isomerase, EC 5.3.1.22
   Hydroxypyruvate <-> 2-Hydroxy-3-oxopropanoate  (cytosol)
   Genes: WP_072816423.1

56. Tartronate semialdehyde reductase, EC 1.1.1.60
   2-Hydroxy-3-oxopropanoate + H+ + NADH <-> (R)-Glycerate + NAD+  (cytosol)
   Genes: WP_072816425.1 or WP_072816681.1 or WP_072816695.1 or WP_083587642.1 or WP_083587741.1

57. Galactokinase, EC 2.7.1.6
   ATP + D-Galactose <-> ADP + Alpha-D-Galactose 1-phosphate + H+  (cytosol)

58. UDPglucose--hexose-1-phosphate uridylyltransferase, EC 2.7.7.12
   Alpha-D-Galactose 1-phosphate + UDPglucose <-> D-Glucose 1-phosphate + UDPgalactose  (cytosol)

59. Phosphoglucomutase, EC 5.4.2.5
   D-Glucose 1-phosphate <-> D-Glucose 6-phosphate  (cytosol)
   Genes: WP_072817108.1 or WP_072817135.1

60. Alpha,alpha-trehalose-phosphate synthase (UDP-forming), EC 2.4.1.15
   D-Glucose 6-phosphate + UDPglucose -> H+ + Alpha,alpha'-Trehalose 6-phosphate + UDP  (cytosol)
   Genes: WP_072818156.1

61. Trehalose-phosphatase, EC 3.1.3.12
   H2O + Alpha,alpha'-Trehalose 6-phosphate -> Phosphate + Trehalose  (cytosol)
   Genes: WP_072818156.1 or WP_083587564.1

62. Maltose trehalose isomerase, EC 5.4.99.16
   Trehalose <-> Maltose  (cytosol)
   Genes: WP_072821658.1 or WP_072826259.1

63. Amylomaltase (maltotriose), EC 2.4.1.25
   Maltose + Maltotriose -> D-Glucose + Maltotetraose  (cytosol)
   Genes: WP_072820398.1

64. Amylomaltase (maltotetraose), EC 2.4.1.25
   Maltose + Maltotetraose -> D-Glucose + Maltopentaose  (cytosol)
   Genes: WP_072820398.1

65. Amylomaltase (maltopentaose), EC 2.4.1.25
   Maltose + Maltopentaose -> D-Glucose + Maltohexaose  (cytosol)
   Genes: WP_072820398.1

66. Amylomaltase (maltohexaose), EC 2.4.1.25
   Maltose + Maltohexaose -> D-Glucose + Maltoheptaose  (cytosol)
   Genes: WP_072820398.1

67. Maltooligosyltrehalose synthase (maltoheptaose)
   Maltoheptaose -> Maltopentaosyltrehalose  (cytosol)
   Genes: WP_072826258.1

68. Maltooligosyltrehalose trehalohydrolase (maltopentaosyltrehalose)
   H2O + Maltopentaosyltrehalose -> Maltopentaose + Trehalose  (cytosol)
   Genes: WP_072820392.1

69. Maltooligosyltrehalose synthase (maltopentaose)
   Maltopentaose -> Maltotriosyltrehalose  (cytosol)
   Genes: WP_072826258.1

70. Maltooligosyltrehalose trehalohydrolase (maltotriosyltrehalose)
   H2O + Maltotriosyltrehalose -> Maltotriose + Trehalose  (cytosol)
   Genes: WP_072820392.1

71. Maltooligosyltrehalose synthase (maltohexaose)
   Maltohexaose -> Maltotetraosyltrehalose  (cytosol)
   Genes: WP_072826258.1

72. Maltooligosyltrehalose trehalohydrolase (maltotetraosyltrehalose)
   H2O + Maltotetraosyltrehalose -> Maltotetraose + Trehalose  (cytosol)
   Genes: WP_072820392.1

73. Maltooligosyltrehalose synthase (maltotetraose)
   Maltotetraose -> Maltosyltrehalose  (cytosol)
   Genes: WP_072826258.1

74. Maltooligosyltrehalose trehalohydrolase (maltosyltrehalose)
   H2O + Maltosyltrehalose -> Maltose + Trehalose  (cytosol)
   Genes: WP_072820392.1

75. UDPglucose 4-epimerase, EC 5.1.3.2
   UDPglucose <-> UDPgalactose  (cytosol)
   Genes: WP_072815684.1 or WP_072815710.1 or WP_072816532.1 or WP_072818050.1 or WP_072822051.1 or WP_072824875.1 or WP_072824885.1

76. Glucuronate isomerase (D-galacturonate), EC 5.3.1.12
   D-Galacturonate <-> D-Tagaturonate  (cytosol)

77. Tagaturonate reductase, EC 1.1.1.58
   D-Altronate + NAD+ <-> H+ + NADH + D-Tagaturonate  (cytosol)

78. Hexokinase (D-mannose:ATP), EC 2.7.1.7
   ATP + D-Mannose -> ADP + H+ + D-Mannose 6-phosphate  (cytosol)

79. Mannose-6-phosphate isomerase, EC 5.3.1.8
   D-Mannose 6-phosphate <-> D-Fructose 6-phosphate  (cytosol)
   Genes: WP_072821043.1 or WP_072821550.1

80. Phosphomannomutase, EC 5.4.2.8
   D-Mannose 1-phosphate <-> D-Mannose 6-phosphate  (cytosol)
   Genes: WP_072819074.1 or WP_072822062.1

81. Hexokinase (D-fructose:ATP), EC 2.7.1.4
   ATP + D-Fructose -> ADP + D-Fructose 6-phosphate + H+  (cytosol)

82. Hydroxypyruvate reductase (NADH), EC 1.1.1.81
   H+ + Hydroxypyruvate + NADH -> (R)-Glycerate + NAD+  (cytosol)
   Genes: WP_072818563.1 or WP_072818754.1 or WP_072823571.1 or WP_072825861.1 or WP_072825940.1

83. Hydroxypyruvate reductase (NADPH), EC 1.1.1.81
   H+ + Hydroxypyruvate + NADPH -> (R)-Glycerate + NADP+  (cytosol)
   Genes: WP_072823571.1 or WP_072825940.1

84. Ketoinositol reductase
   Myo-Inositol + NADP+ <-> H+ + NADPH + 2-Inosose  (cytosol)
   Genes: WP_072820035.1

85. B-galactosidase, EC 3.2.1.23
   H2O + Lactose -> D-Galactose + D-Glucose  (periplasm)

86. Lactaldehyde dehydrogenase, EC 1.2.1.22
   H2O + L-Lactaldehyde + NAD+ -> 2 H+ + L-Lactate + NADH  (cytosol)
   Genes: WP_072816677.1 or WP_072824644.1

87. Lacaldehyde reductase (S-propane-1,2-diol forming), EC 1.1.1.77
   H+ + L-Lactaldehyde + NADH <-> (S)-Propane-1,2-diol + NAD+  (cytosol)

88. Malate decarboxylating oxidoreductase (decarboxylating), EC 1.1.1.83
   D-Malate + NAD+ -> CO2 + NADH + Pyruvate  (cytosol)
   Genes: WP_072825749.1

89. Methylmalonyl-CoA mutase, EC 5.4.99.2
   Succinyl-CoA -> (R)-Methylmalonyl-CoA  (cytosol)
   Genes: WP_072817074.1 or (WP_072816243.1 and WP_072825733.1)

90. Methylmalonyl-CoA epimerase, EC 5.1.99.1
   (R)-Methylmalonyl-CoA <-> (S)-Methylmalonyl-CoA  (cytosol)
   Genes: WP_072818158.1 or WP_072824202.1

91. Methylmalonyl-CoA decarboxylase, EC 4.1.1.9
   H+ + (S)-Methylmalonyl-CoA -> CO2 + Propanoyl-CoA  (cytosol)

92. Phosphate acetyltransferase, EC 2.3.1.8
   Phosphate + Propanoyl-CoA -> CoA + Propanoyl phosphate  (cytosol)

93. Propionate kinase, EC 2.7.2.15
   ADP + Propanoyl phosphate <-> ATP + Propionate (n-C3:0)  (cytosol)
   Genes: WP_072825992.1 or WP_083587564.1

94. Acetate-CoA ligase (ADP-forming), EC 6.2.1.13
   ATP + CoA + Propionate (n-C3:0) -> ADP + Phosphate + Propanoyl-CoA  (cytosol)
   Genes: WP_072818332.1

95. 2-Oxobutanoate formate lyase, EC 2.3.1.54
   2-Oxobutanoate + CoA -> Formate + Propanoyl-CoA  (cytosol)
   Genes: WP_072825997.1 or (WP_072817763.1 and WP_072825997.1)

96. Formyl-CoA Transferase, EC 2.8.3.16
   Formyl-CoA + Oxalate <-> Formate + Oxalyl-CoA  (cytosol)
   Genes: WP_072816057.1

97. Oxalyl-CoA decarboxylase, EC 4.1.1.8
   H+ + Oxalyl-CoA -> CO2 + Formyl-CoA  (cytosol)
   Genes: WP_072816055.1

98. Phosphoglycolate phosphatase, EC 3.1.3.18
   2-Phosphoglycolate + H2O -> Glycolate + Phosphate  (cytosol)
   Genes: WP_072815882.1 or WP_072822217.1 or WP_083587889.1

99. Glycolate oxidase
   Glycolate + Ubiquinone-8 -> Glyoxylate + Ubiquinol-8  (cytosol)
   Genes: WP_072817224.1 and WP_072817225.1 and WP_072825891.1

100. Glycolate oxidase
   Glycolate + Menaquinone 8 -> Glyoxylate + Menaquinol 8  (cytosol)
   Genes: WP_072817224.1 and WP_072817225.1 and WP_072825891.1

101. Glycolate oxidase
   2-Demethylmenaquinone 8 + Glycolate -> 2-Demethylmenaquinol 8 + Glyoxylate  (cytosol)
   Genes: WP_072817224.1 and WP_072817225.1 and WP_072825891.1

102. Ribokinase, EC 2.7.1.15
   ATP + D-Ribose -> ADP + H+ + Alpha-D-Ribose 5-phosphate  (cytosol)
   Genes: WP_072816522.1 or WP_072819078.1

103. Taurine dioxygenase, EC 1.14.11.17
   2-Oxoglutarate + O2 + Taurine -> Aminoacetaldehyde + CO2 + H+ + Sulfite + Succinate  (cytosol)
   Genes: WP_072817523.1

104. Xylose isomerase, EC 5.3.1.5
   D-Xylose <-> D-Xylulose  (cytosol)

105. Xylulokinase, EC 2.7.1.17
   ATP + D-Xylulose -> ADP + H+ + D-Xylulose 5-phosphate  (cytosol)